Prephenate biosynthesis in Mycolicibacterium elephantis DSM 44368

Class: Metabolic intermediate biosynthesis. Proteins placed by automatic annotation (unreviewed entries).

Sub-pathway: prephenate from chorismate
Step 1 of 1: chorismate mutase (EC 5.4.99.5). Genes: MELE44368_16970 (A0A439DVN1)
  chorismate = prephenate [RHEA:13897]
